One subsystem of Gut microbiome atlas model msp_1830, a genome-scale metabolic model of unclassified Muribaculaceae (metagenomic species pangenome msp_1830): 3 reactions.
The model file names no subsystems; reactions are grouped by the subsystem or pathway that their identifiers have in BiGG, VMH, KEGG or MetaCyc, so a group may be only a fragment of its pathway.

1. 3'-Phospho-5'-adenylyl sulfate 3'(2')-phosphohydrolase, EC 3.1.3.7
   H2O + 3-phosphoadenylylsulfate => Phosphate + H+ + APS  (cytosol)

2. Sulfur:oxygen oxidoreductase, EC 1.13.11.18
   H2O + O2 + S => H+ + Sulfite  (cytosol)

3. adenosine 3',5'-bisphosphate,sulfite:oxidized-thioredoxin oxidoreductase, EC 1.8.4.8
   3-phosphoadenylylsulfate + trdrd => Adenosine 3-5-bisphosphate + Sulfite + trdox  (cytosol)

Subsystem: Sulfur metabolism